Pathway: Pyruvate metabolism - Qipengyuania algicola
KEGG pathway qid00620
Organism: Qipengyuania algicola (Prokaryotes > Bacteria > Alphaproteobacteria > Qipengyuania)
Derived from the reference map by orthology, which does not show that the pathway is active here.
Only part of this genome's gene assignments is listed here.
Class: Metabolism > Carbohydrate metabolism

Reactions
* Enzyme N6-(dihydrolipoyl)lysine <=> Enzyme N6-(lipoyl)lysine. Enzyme N6-(dihydrolipoyl)lysine + NAD+ <=> Enzyme N6-(lipoyl)lysine + NADH + H+ (R07618, EC 1.8.1.4). Catalysed by dihydrolipoyl dehydrogenase: lpdA (ACFCW2_10640), lpdA (ACFCW2_12340).
* Phosphoenolpyruvate => Pyruvate. ATP + Pyruvate <=> ADP + Phosphoenolpyruvate (R00200, EC 2.7.1.40). Catalysed by pyruvate kinase: pyk (ACFCW2_06690).
* Acetate <=> Acetyl adenylate. ATP + Acetate <=> Diphosphate + Acetyl adenylate (R00316, EC 6.2.1.1). Catalysed by acetyl-CoA synthetase: acs (ACFCW2_09075).
* Acetyl adenylate <=> Acetyl-CoA. Acetyl adenylate + CoA <=> AMP + Acetyl-CoA (R00236, EC 6.2.1.1). Catalysed by acetyl-CoA synthetase: acs.
* Acetyl-CoA => Malonyl-CoA. ATP + Acetyl-CoA + HCO3- <=> ADP + Orthophosphate + Malonyl-CoA (R00742, EC 6.4.1.2). Catalysed by acetyl-CoA carboxylase, biotin carboxylase subunit: accC (ACFCW2_00615).
* Phosphoenolpyruvate => Pyruvate. Nucleoside triphosphate + Pyruvate <=> NDP + Phosphoenolpyruvate (R02320, EC 2.7.1.40). Catalysed by pyruvate kinase: pyk.
* Ethanol <=> Acetaldehyde. Ethanol + NAD+ <=> Acetaldehyde + NADH + H+ (R00754, EC 1.1.1.1). Catalysed by S-(hydroxymethyl)glutathione dehydrogenase / alcohol dehydrogenase: ACFCW2_03590.
